LPS core biosynthesis in Campylobacter armoricus

Class: Bacterial outer membrane biogenesis. Proteins placed by automatic annotation (unreviewed entries).

Member: lipid IVA 3-deoxy-D-manno-octulosonic acid transferase (EC 2.4.99.12). Genes: kdtA (CARM_1023, A0A7L5HY81)
  lipid IVA (E. coli) + CMP-3-deoxy-beta-D-manno-octulosonate = alpha-Kdo-(2->6)-lipid IVA (E. coli) + CMP + H(+) [RHEA:28066]
